Creatine biosynthesis in Dimorphilus gyrociliatus

Class: Amine and polyamine biosynthesis. Proteins placed by automatic annotation (unreviewed entries).

Sub-pathway: creatine from L-arginine and glycine
Step 1 of 2: glycine amidinotransferase (EC 2.1.4.1). Genes: DGYR_LOCUS10147 (A0A7I8W6A0), DGYR_LOCUS11352 (A0A7I8W6G5)
  L-arginine + glycine = guanidinoacetate + L-ornithine [RHEA:13201]
